Streptococcus dysgalactiae subsp. equisimilis MGCS35894
=======================================================

Carbohydrate-active enzymes of this genome, by CAZy family (locus or protein name [GenBank protein]).
Taxonomy ID: 119602
Lineage: cellular organisms; Bacteria; Bacillati; Bacillota; Bacilli; Lactobacillales; Streptococcaceae; Streptococcus; Streptococcus dysgalactiae group; Streptococcus dysgalactiae
Glycoside Hydrolases (GH) in 33 proteins; GlycosylTransferases (GT) in 16 proteins; Polysaccharide Lyases (PL) in 2 proteins; Carbohydrate Esterases (CE) in 2 proteins; Carbohydrate-Binding Modules (CBM) in 8 proteins

GH1
  ABVA34_07940 [XHW33912.1]
  ABVA34_06630 [XHW33659.1]
  ABVA34_03160 [XHW34907.1]
GH2
  ABVA34_07890 [XHW33902.1]
  ABVA34_07020 (UidA) [XHW33733.1]
GH3
  ABVA34_06985 [XHW33726.1]
GH13
  ABVA34_10045 (TreC) [XHW34293.1]
  ABVA34_09100 [XHW34119.1]
  ABVA34_02975 [XHW34873.1]
  ABVA34_01310 (DexB) [XHW34579.1]
  ABVA34_01830 [XHW34668.1]
GH23
  ABVA34_04980 [XHW35252.1]
GH25
  ABVA34_03330 [XHW34941.1]
GH32
  ABVA34_08965 [XHW34092.1]
GH35
  ABVA34_03630 [XHW34996.1]
GH38
  ABVA34_07960 [XHW33916.1]
GH73
  ABVA34_08760 [XHW34055.1]
  ABVA34_04295 [XHW35124.1]
  ABVA34_04300 [XHW35125.1]
GH77
  ABVA34_06490 (MalQ) [XHW33633.1]
GH84
  ABVA34_07945 [XHW33913.1]
GH88
  ABVA34_03480 [XHW34968.1]
GH92
  ABVA34_07930 [XHW33910.1]
GH125
  ABVA34_07955 [XHW33915.1]
GH170
  ABVA34_06620 (fragment) [XHW35366.1]
GHnc
  ABVA34_01575 [XHW34629.1]
  ABVA34_05075 [XHW35269.1]
  ABVA34_10440 [XHW34364.1]
  ABVA34_08925 [XHW34084.1]
GT2
  ABVA34_03995 [XHW35064.1]
  ABVA34_04010 [XHW35067.1]
  ABVA34_04020 [XHW35069.1]
  ABVA34_02945 [XHW34868.1]
GT4
  ABVA34_02980 [XHW34874.1]
  ABVA34_02985 [XHW34875.1]
  ABVA34_04035 [XHW35072.1]
  ABVA34_03990 (Cps2T) [XHW35063.1]
GT5
  ABVA34_03835 (GlgA) [XHW35034.1]
GT28
  ABVA34_07535 [XHW33836.1]
GT35
  ABVA34_06485 (GlgP) [XHW33632.1]
GT51
  ABVA34_09895 (Pbp2A) [XHW34266.1]
  ABVA34_00765 (Pbp1B) [XHW34480.1]
  ABVA34_08240 (Pbp1A) [XHW33957.1]
GT119
  ABVA34_03365 [XHW34948.1]
  ABVA34_03715 [XHW35011.1]
PL12
  ABVA34_03460 [XHW34964.1]
CE4
  ABVA34_07090 [XHW33747.1]
CE9
  ABVA34_08410 (NagA) [XHW33990.1]
CBM34+GH13
  ABVA34_06540 [XHW33643.1]
CBM41+CBM41+CBM48+GH13
  ABVA34_01315 [XHW34580.1]
CBM41+CBM48+GH13
  ABVA34_03815 (PulA) [XHW35355.1]
CBM48+GH13
  ABVA34_03820 (GlgB) [XHW35031.1]
CBM50
  ABVA34_02715 [XHW34832.1]
CBM70+PL8
  ABVA34_03510 [XHW34974.1]